Cellular respiration > oxidative phosphorylation > cytochrome c oxidase complex
Manihot esculenta, MapMan bin assignment (MapMan store resource 540)

Identifier: 2.4.5
Parent bin: Cellular respiration > oxidative phosphorylation
Child terms with annotated genes: Cellular respiration > oxidative phosphorylation > cytochrome c oxidase complex > core components (14); Cellular respiration > oxidative phosphorylation > cytochrome c oxidase complex > plant-specific components (8); Cellular respiration > oxidative phosphorylation > cytochrome c oxidase complex > accessory assembly components (14)

Cellular respiration > oxidative phosphorylation > cytochrome c oxidase complex > core components (14):
- yp_009709924.1
- LOC110604788 (cytochrome c oxidase subunit 5C)
- LOC110630902 (cytochrome c oxidase subunit 6b-2)
- LOC110614339 (cytochrome c oxidase subunit 5C)
- yp_009709913.1
- LOC110609269 (cytochrome c oxidase subunit 6b-1)
- LOC110613300 (cytochrome c oxidase subunit 5C)
- LOC110628163 (cytochrome c oxidase subunit 6a, mitochondrial)
- manes.18g064600
- LOC110613874 (cytochrome c oxidase subunit 5b-1, mitochondrial)
- LOC110627038 (cytochrome c oxidase subunit 5b-1, mitochondrial)
- LOC110629808 (cytochrome c oxidase subunit 6a, mitochondrial)
- LOC110600282 (cytochrome c oxidase subunit 6b-2)
- LOC110614710 (cytochrome c oxidase subunit 5C)

Cellular respiration > oxidative phosphorylation > cytochrome c oxidase complex > plant-specific components (8):
LOC110618452, LOC110613417, LOC110623859, LOC110622241, LOC110627010, LOC110620037, LOC110619986, LOC110623573

Cellular respiration > oxidative phosphorylation > cytochrome c oxidase complex > accessory assembly components (14):
LOC110603701, LOC110621976, manes.10g047100, manes.10g047000, LOC110628537, LOC122723337, LOC110626628, LOC110627467, LOC110618169, manes.s090000, LOC110629467, manes.04g131800, manes.14g071800, LOC110601615
